GRAMD1B: predicted functional interactions
Reactome functional interaction network. Organism: Homo sapiens.

- GRAMD1B has a predicted functional interaction (classifier score) with GRAMD1A (0.94), GRAMD1C (0.89).